Type X secretion system in Sandaracinobacteroides saxicola M6

Genome GCF_014117445.1 (Alphaproteobacteria); 1 of 6 orthologous groups present.

- ChiX, Type X secretion system peptidoglycan hydrolase component ChiX (COG6078): H3309_RS00135 (WP_182296350.1, 503 aa)
Not found in this genome: ChiW (COG6077), ChiY (COG6079), ChiZ (COG6080), LydA (COG6081), ZliS (COG3926)
